Cellular respiration > glycolysis > cytosolic glycolysis > glyceraldehyde 3-phosphate dehydrogenase activities > NADP-dependent glyceraldehyde 3-phosphate dehydrogenase
Galdieria sulphuraria, MapMan bin assignment (Mercator4 X4, Ensembl Plants 39)

Identifier: 2.1.1.4.2
Parent bin: Cellular respiration > glycolysis > cytosolic glycolysis > glyceraldehyde 3-phosphate dehydrogenase activities

Genes assigned to this bin (2):
- Gasu_43210 (glyceraldehyde-3-phosphate dehydrogenase (NADP))
- Gasu_00840 (glyceraldehyde-3-phosphate dehydrogenase (NADP))
